# Protein biosynthesis > ribosome biogenesis > rRNA biosynthesis > post-transcriptional rRNA modification > pseudouridylation > H/ACA small nucleolar ribonucleoprotein (snoRNP) rRNA pseudouridylation complex > pseudouridine synthase component Nap57/CBF5

Organism: Cucumis sativus
Source: MapMan bin assignment (MapMan store resource 536)

Genes assigned to this bin (1):
- csav3_1g005920

Identifier: 17.1.1.2.2.1.1
Parent bin: Protein biosynthesis > ribosome biogenesis > rRNA biosynthesis > post-transcriptional rRNA modification > pseudouridylation > H/ACA small nucleolar ribonucleoprotein (snoRNP) rRNA pseudouridylation complex
